Organism: Asparagus officinalis

Inferred computationally, by protein orthology, from the curated rice pathway; names of forms and residue numbers follow that pathway's proteins.

Steps (the source gives no order):

Step 1: Conversion of MPBQ to DMPBQ
Inputs: 2-methyl-6-phytyl-1,4-benzoquinone + AdoMet
Outputs: 2,3-dimethyl-6-phytyl-1,4-benzoquinone + AdoHcy
Location: chloroplast stroma
Catalysed by: LOC109833025 [chloroplast inner membrane], methyltransferase activity (EC 2.1.1)
Where:
  2-methyl-6-phytyl-1,4-benzoquinone = (R,R)-2-methyl-6-phytylhydroquinone
  AdoMet = S-adenosyl-L-methionine zwitterion
  2,3-dimethyl-6-phytyl-1,4-benzoquinone = (R,R)-2,3-dimethyl-6-phytylhydroquinone
  AdoHcy = S-adenosyl-L-homocysteine zwitterion

Step 2: Conversion of gamma-tocopherol to alpha-tocopherol
Inputs: AdoMet + gamma-tocopherol
Outputs: AdoHcy + alpha-tocopherol
Location: chloroplast stroma
Where:
  alpha-tocopherol = (R,R,R)-alpha-tocopherol

Step 3: Conversion of delta-tocopherol to beta-tocopherol
Inputs: delta-tocopherol + AdoMet
Outputs: beta-tocopherol + AdoHcy
Location: chloroplast stroma
Catalysed by: Homologues of delta-tocopherol methyltransferase, tocopherol C-methyltransferase activity (EC 2.1.1.95)
Where:
  Homologues of delta-tocopherol methyltransferase = any of LOC109837030, A4U43_C10F550

Genes (3): A4U43_C10F550, LOC109833025, LOC109837030

These steps make up the pathway: Vitamin E biosynthesis
Plant Reactome R-AOF-1119287; GO: vitamin E biosynthetic process (GO:0010189)

Part of: Cofactor biosyntheses